Lactobacillus mulieris 294_F1_4-2
=================================

Carbohydrate-active enzymes of this genome, by CAZy family (locus or protein name [GenBank protein]).
Taxonomy ID: 2508708
Lineage: cellular organisms; Bacteria; Bacillati; Bacillota; Bacilli; Lactobacillales; Lactobacillaceae; Lactobacillus
Glycoside Hydrolases (GH) in 23 proteins; GlycosylTransferases (GT) in 15 proteins; Carbohydrate Esterases (CE) in 1 proteins; Carbohydrate-Binding Modules (CBM) in 2 proteins

GH1
  ABZU09_02815 [XCS45394.1]
  ABZU09_00065 [XCS44914.1]
  ABZU09_07885 (LacG) [XCS44870.1]
GH4
  ABZU09_02780 [XCS45387.1]
GH8
  ABZU09_05085 [XCS44350.1]
GH13
  ABZU09_03910 [XCS45591.1]
  ABZU09_03935 [XCS44141.1]
  ABZU09_01715 (GtfA) [XCS45198.1]
  ABZU09_00030 (fragment) [XCS44909.1]
GH25
  ABZU09_06545 [XCS44616.1]
  ABZU09_05580 [XCS44433.1]
GH31
  ABZU09_02835 [XCS45398.1]
GH32
  ABZU09_06915 [XCS44686.1]
GH36
  ABZU09_06930 [XCS44688.1]
  ABZU09_01705 [XCS45196.1]
GH65
  ABZU09_03920 [XCS45593.1]
GH68
  ABZU09_04405 [XCS44224.1]
GH73
  ABZU09_04090 [XCS44167.1]
  ABZU09_02055 [XCS45260.1]
GH170
  ABZU09_02640 [XCS45360.1]
GH185
  ABZU09_07870 [XCS44867.1]
GHnc
  ABZU09_02930 [XCS45416.1]
GT2
  ABZU09_07165 [XCS44733.1]
  ABZU09_05445 [XCS44409.1]
  ABZU09_02890 [XCS45610.1]
  ABZU09_04940 [XCS44322.1]
  ABZU09_05090 [XCS44351.1]
GT4
  ABZU09_01305 [XCS45150.1]
  ABZU09_01300 [XCS45149.1]
  ABZU09_02095 [XCS45267.1]
GT26
  ABZU09_02100 [XCS45268.1]
GT28
  ABZU09_00720 (MurG) [XCS45041.1]
GT32
  ABZU09_02090 [XCS45266.1]
GT51
  ABZU09_01540 [XCS45166.1]
  ABZU09_07560 [XCS44809.1]
GT119
  ABZU09_00840 [XCS45065.1]
  ABZU09_00585 [XCS45014.1]
CE9
  ABZU09_02830 (NagA) [XCS45397.1]
CBM34+GH13
  ABZU09_03915 [XCS45592.1]
CBM50
  ABZU09_00315 [XCS44962.1]